Pyrimidine metabolism - Oceanobacillus oncorhynchi
KEGG pathway oon00240
Organism: Oceanobacillus oncorhynchi (Prokaryotes > Bacteria > Bacilli > Oceanobacillus)
Genes are placed on KEGG's reference pathway by orthology. The organism may not use every step.
Class: Metabolism > Nucleotide metabolism

[Pyrimidine ribonucleotide biosynthesis, UMP => UDP/UTP,CDP/CTP (module M00052, complete in this genome)]
1) UMP <=> UDP. ATP + UMP <=> ADP + UDP (R00158, EC 2.7.4.22). Catalysed by uridylate kinase: pyrH (NP440_14685).
2) UDP <=> UTP. ATP + UDP <=> ADP + UTP (R00156, EC 2.7.4.6). Catalysed by nucleoside-diphosphate kinase: ndk (NP440_12085).
3) UTP => CTP. ATP + UTP + Ammonia <=> ADP + Orthophosphate + CTP (R00571, EC 6.3.4.2). Catalysed by CTP synthase: NP440_20315. Alternatively: ATP + UTP + L-Glutamine + H2O <=> ADP + Orthophosphate + CTP + L-Glutamate (R00573, EC 6.3.4.2). Catalysed by CTP synthase: NP440_20315.
4) CTP <=> CDP. ATP + CDP <=> ADP + CTP (R00570, EC 2.7.4.6). Catalysed by nucleoside-diphosphate kinase: ndk.

[Deoxyribonucleotide biosynthesis, ADP/GDP/CDP/UDP => dATP/dGTP/dCTP/dUTP (module M00053, complete in this genome)]
1) ADP => dADP. dADP + Thioredoxin disulfide + H2O <=> Thioredoxin + ADP (R02017, EC 1.17.4.1). Catalysed by ribonucleoside-diphosphate reductase alpha chain: NP440_20750; ribonucleoside-diphosphate reductase beta chain: NP440_20740.
2) dADP => dATP. ATP + dADP <=> ADP + dATP (R01137, EC 2.7.4.6). Catalysed by nucleoside-diphosphate kinase: ndk.
3) New starting compound: GDP => dGDP. dGDP + Thioredoxin disulfide + H2O <=> GDP + Thioredoxin (R02019, EC 1.17.4.1). Catalysed by ribonucleoside-diphosphate reductase alpha chain: NP440_20750; ribonucleoside-diphosphate reductase beta chain: NP440_20740.
4) dGDP => dGTP. ATP + dGDP <=> ADP + dGTP (R01857, EC 2.7.4.6). Catalysed by nucleoside-diphosphate kinase: ndk.
5) New starting compound: CDP => dCDP. dCDP + Thioredoxin disulfide + H2O <=> Thioredoxin + CDP (R02024, EC 1.17.4.1). Catalysed by ribonucleoside-diphosphate reductase alpha chain: NP440_20750; ribonucleoside-diphosphate reductase beta chain: NP440_20740.
6) dCDP <=> dCTP. ATP + dCDP <=> ADP + dCTP (R02326, EC 2.7.4.6). Catalysed by nucleoside-diphosphate kinase: ndk.
7) New starting compound: UDP => dUDP. dUDP + Thioredoxin disulfide + H2O <=> Thioredoxin + UDP (R02018, EC 1.17.4.1). Catalysed by ribonucleoside-diphosphate reductase alpha chain: NP440_20750; ribonucleoside-diphosphate reductase beta chain: NP440_20740.
8) dUDP <=> dUTP. ATP + dUDP <=> ADP + dUTP (R02331, EC 2.7.4.6). Catalysed by nucleoside-diphosphate kinase: ndk.

[Pyrimidine degradation, uracil => beta-alanine, thymine => 3-aminoisobutanoate (module M00046, partly present)]
1) Uracil <=> 5,6-Dihydrouracil. 5,6-Dihydrouracil + NAD+ <=> Uracil + NADH + H+ (R00977, EC 1.3.1.1). Catalysed by dihydropyrimidine dehydrogenase (NAD+) subunit PreA: preA (NP440_05020).
2) 5,6-Dihydrouracil <=> 3-Ureidopropionate. 5,6-Dihydrouracil + H2O <=> 3-Ureidopropionate (R02269, EC 3.5.2.2). Catalysed by dihydropyrimidinase: hydA (NP440_05025).
3) 3-Ureidopropionate => beta-Alanine. 3-Ureidopropionate + H2O <=> beta-Alanine + CO2 + Ammonia (R00905, EC 3.5.1.6). Catalysed by beta-ureidopropionase / N-carbamoyl-L-amino-acid hydrolase: NP440_05040.
4) New starting compound: Thymine <=> (R)-5,6-Dihydrothymine. (R)-5,6-Dihydrothymine + NAD+ <=> Thymine + NADH + H+ (R11026, EC 1.3.1.1). Catalysed by dihydropyrimidine dehydrogenase (NAD+) subunit PreA: preA.
5) (R)-5,6-Dihydrothymine <=> (R)-3-Ureidoisobutyrate. (R)-5,6-Dihydrothymine + H2O <=> (R)-3-Ureidoisobutyrate (R03055, EC 3.5.2.2). Catalysed by dihydropyrimidinase: hydA.
6) (R)-3-Ureidoisobutyrate => (R)-3-Amino-2-methylpropanoate. (R)-3-Ureidoisobutyrate + H2O <=> (R)-3-Amino-2-methylpropanoate + CO2 + Ammonia (R04666, EC 3.5.1.6). Catalysed by beta-ureidopropionase / N-carbamoyl-L-amino-acid hydrolase: NP440_05040.

[De novo pyrimidine biosynthesis, glutamine (+ PRPP) => UMP (module M00051, partly present)]
1) L-Glutamine => Carbamoyl phosphate. 2 ATP + L-Glutamine + HCO3- + H2O <=> 2 ADP + Orthophosphate + L-Glutamate + Carbamoyl phosphate (R00575, EC 6.3.5.5). Catalysed by carbamoyl-phosphate synthase large subunit: carB (NP440_10715), carB (NP440_15165); carbamoyl-phosphate synthase small subunit: NP440_15170.
2) Carbamoyl phosphate => N-Carbamoyl-L-aspartate. Carbamoyl phosphate + L-Aspartate <=> Orthophosphate + N-Carbamoyl-L-aspartate (R01397, EC 2.1.3.2). Catalysed by aspartate carbamoyltransferase catalytic subunit: NP440_15180.
3) N-Carbamoyl-L-aspartate <=> (S)-Dihydroorotate. (S)-Dihydroorotate + H2O <=> N-Carbamoyl-L-aspartate (R01993, EC 3.5.2.3). Catalysed by dihydroorotase: NP440_15175, NP440_21180, NP440_21830.
4) (S)-Dihydroorotate <=> Orotate. (S)-Dihydroorotate + NAD+ <=> Orotate + H+ + NADH (R01869, EC 1.3.1.14). Catalysed by dihydroorotate dehydrogenase electron transfer subunit: NP440_15160; dihydroorotate dehydrogenase (NAD+) catalytic subunit: NP440_15155.
5) Orotate + 5-Phospho-alpha-D-ribose 1-diphosphate <=> Orotidine 5'-phosphate. Orotidine 5'-phosphate + Diphosphate <=> Orotate + 5-Phospho-alpha-D-ribose 1-diphosphate (R01870, EC 2.4.2.10). Catalysed by orotate phosphoribosyltransferase: pyrE (NP440_15145).
6) Orotidine 5'-phosphate => UMP. Orotidine 5'-phosphate <=> UMP + CO2 (R00965, EC 4.1.1.23). Catalysed by orotidine-5'-phosphate decarboxylase: pyrF (NP440_15150).

[Pyrimidine deoxyribonucleotide biosynthesis, UDP => dTTP (module M00938, partly present)]
1) UDP => dUDP. Reaction R02018 (NP440_20750, NP440_20740), as in step 7 of module M00053.
2) dUDP <=> dUTP. Reaction R02331 (ndk), as in step 8 of module M00053.
3) dUTP => dUMP. Reaction R02100. No gene is listed for this step.
4) dUMP => dTMP. dUMP + 5,10-Methylenetetrahydrofolate <=> Dihydrofolate + dTMP (R02101, EC 2.1.1.45). Catalysed by thymidylate synthase: NP440_11875.
5) dTMP => dTDP. ATP + dTMP <=> ADP + dTDP (R02094, EC 2.7.4.9). Catalysed by dTMP kinase: tmk (NP440_00200).
6) dTDP <=> dTTP. ATP + dTDP <=> ADP + dTTP (R02093, EC 2.7.4.6). Catalysed by nucleoside-diphosphate kinase: ndk.

[Further reactions]
* Uracil => UMP. UMP + Diphosphate <=> Uracil + 5-Phospho-alpha-D-ribose 1-diphosphate (R00966, EC 2.4.2.9). Catalysed by uracil phosphoribosyltransferase: upp (NP440_20200); pyrimidine operon attenuation protein / uracil phosphoribosyltransferase: pyrR (NP440_15185).
* Uridine => UMP. ATP + Uridine <=> ADP + UMP (R00964, EC 2.7.1.48). Catalysed by uridine kinase: udk (NP440_12555).
* Uridine => UMP. UTP + Uridine <=> UDP + UMP (R00967). Catalysed by uridine kinase: udk.
* Uridine => UMP. GTP + Uridine <=> GDP + UMP (R00968, EC 2.7.1.48). Catalysed by uridine kinase: udk.
* Uridine => UMP. ITP + Uridine <=> IDP + UMP (R00970). Catalysed by uridine kinase: udk.
* Uridine <=> Uracil. Uridine + Orthophosphate <=> Uracil + alpha-D-Ribose 1-phosphate (R01876, EC 2.4.2.2). Catalysed by pyrimidine-nucleoside phosphorylase: NP440_12360.
* Uridine => UMP. dGTP + Uridine <=> dGDP + UMP (R01880). Catalysed by uridine kinase: udk.
* Uridine => UMP. dTTP + Uridine <=> dTDP + UMP (R02097). Catalysed by uridine kinase: udk.
* Uridine => UMP. dCTP + Uridine <=> dCDP + UMP (R02327). Catalysed by uridine kinase: udk.
* Uridine => UMP. dUTP + Uridine <=> dUDP + UMP (R02332). Catalysed by uridine kinase: udk.
* dUMP => dUDP. ATP + dUMP <=> ADP + dUDP (R02098, EC 2.7.4.9). Catalysed by dTMP kinase: tmk.
* Deoxyuridine => dUMP. ATP + Deoxyuridine <=> ADP + dUMP (R02099, EC 2.7.1.21). Catalysed by thymidine kinase: NP440_20280.
* Deoxyuridine <=> Uracil. Deoxyuridine + Orthophosphate <=> Uracil + 2-Deoxy-D-ribose 1-phosphate (R02484, EC 2.4.2.2). Catalysed by pyrimidine-nucleoside phosphorylase: NP440_12360.
* Thymidine => dTMP. ATP + Thymidine <=> ADP + dTMP (R01567, EC 2.7.1.21). Catalysed by thymidine kinase: NP440_20280.
* Thymidine <=> Thymine + 2-Deoxy-D-ribose 1-phosphate. Thymidine + Orthophosphate <=> Thymine + 2-Deoxy-D-ribose 1-phosphate (R01570, EC 2.4.2.2). Catalysed by pyrimidine-nucleoside phosphorylase: NP440_12360.
* UTP => dUTP. UTP + Formate <=> dUTP + CO2 + H2O (R11635, EC 1.1.98.6). Catalysed by ribonucleoside-triphosphate reductase (formate): NP440_17015.
* Cytosine => Uracil. Cytosine + H2O <=> Uracil + Ammonia (R00974, EC 3.5.4.1). Catalysed by cytosine/creatinine deaminase: NP440_21790.
* Cytosine <=> Cytidine. Cytidine + Orthophosphate <=> Cytosine + alpha-D-Ribose 1-phosphate (R02296, EC 2.4.2.2). Catalysed by pyrimidine-nucleoside phosphorylase: NP440_12360.
* Cytidine => CMP. ATP + Cytidine <=> ADP + CMP (R00513, EC 2.7.1.48). Catalysed by uridine kinase: udk.
* Cytidine => CMP. UTP + Cytidine <=> UDP + CMP (R00516). Catalysed by uridine kinase: udk.
* CMP <=> CDP. ATP + CMP <=> ADP + CDP (R00512, EC 2.7.4.25). Catalysed by CMP/dCMP kinase: cmk (NP440_12165).
* dCMP => dUMP. dCMP + H2O <=> dUMP + Ammonia (R01663, EC 3.5.4.12). Catalysed by dCMP deaminase: NP440_14360.
* dCMP <=> dCDP. ATP + dCMP <=> ADP + dCDP (R01665, EC 2.7.4.25). Catalysed by CMP/dCMP kinase: cmk.
* 2'-Deoxy-5-hydroxymethylcytidine-5'-diphosphate => 2'-Deoxy-5-hydroxymethylcytidine-5'-triphosphate. 2'-Deoxy-5-hydroxymethylcytidine-5'-diphosphate + ATP <=> 2'-Deoxy-5-hydroxymethylcytidine-5'-triphosphate + ADP (R00139, EC 2.7.4.6). Catalysed by nucleoside-diphosphate kinase: ndk.
* Deoxycytidine => Deoxyuridine. Deoxycytidine + H2O <=> Deoxyuridine + Ammonia (R02485, EC 3.5.4.5). Catalysed by cytidine deaminase: NP440_11920, NP440_06540.
* dCTP => dUTP. dCTP + H2O <=> dUTP + Ammonia (R02325, EC 3.5.4.13). Catalysed by dCTP deaminase: dcd (NP440_07500).
* Cytidine => CMP. GTP + Cytidine <=> GDP + CMP (R00517, EC 2.7.1.48). Catalysed by uridine kinase: udk.
* Cytidine => CMP. dATP + Cytidine <=> dADP + CMP (R01548). Catalysed by uridine kinase: udk.
* Cytidine => Uridine. Cytidine + H2O <=> Uridine + Ammonia (R01878, EC 3.5.4.5). Catalysed by cytidine deaminase: NP440_11920, NP440_06540.
* Cytidine => CMP. dGTP + Cytidine <=> dGDP + CMP (R02091). Catalysed by uridine kinase: udk.
* Cytidine => CMP. dCTP + Cytidine <=> dCDP + CMP (R02371). Catalysed by uridine kinase: udk.
* Cytidine => CMP. dUTP + Cytidine <=> dUDP + CMP (R02372). Catalysed by uridine kinase: udk.
* CTP => dCTP. CTP + Formate <=> dCTP + CO2 + H2O (R11636, EC 1.1.98.6). Catalysed by ribonucleoside-triphosphate reductase (formate): NP440_17015.
* 5-Methylcytosine => Thymine. 5-Methylcytosine + H2O <=> Thymine + Ammonia (R01411, EC 3.5.4.1). Catalysed by cytosine/creatinine deaminase: NP440_21790.
* 2',3'-Cyclic UMP => 3'-UMP. 2',3'-Cyclic UMP + H2O <=> 3'-UMP (R03538, EC 3.1.4.16). Catalysed by 2',3'-cyclic-nucleotide 2'-phosphodiesterase: NP440_14495.
* 2',3'-Cyclic CMP => 3'-CMP. 2',3'-Cyclic CMP + H2O <=> 3'-CMP (R03929, EC 3.1.4.16). Catalysed by 2',3'-cyclic-nucleotide 2'-phosphodiesterase: NP440_14495.

[Modules complete in this genome]
* Pyrimidine ribonucleotide biosynthesis, UMP => UDP/UTP,CDP/CTP (M00052)
* Deoxyribonucleotide biosynthesis, ADP/GDP/CDP/UDP => dATP/dGTP/dCTP/dUTP (M00053)
